A KEGG organism pathway
Organism: Paraburkholderia xenovorans LB400 (Prokaryotes > Bacteria > Betaproteobacteria > Paraburkholderia)
Genes are placed on KEGG's reference pathway by orthology. The organism may not use every step.

Reaction sequence 1
1) L-Glutamate => N-Acetyl-L-glutamate. Acetyl-CoA + L-Glutamate <=> CoA + N-Acetyl-L-glutamate (R00259, EC 2.3.1.1). Catalysed by glutamate N-acetyltransferase / amino-acid N-acetyltransferase: argJ (DR64_2672); amino-acid N-acetyltransferase: argA (DR64_3674).
2) N-Acetyl-L-glutamate => N-Acetyl-L-glutamate 5-phosphate. ATP + N-Acetyl-L-glutamate <=> ADP + N-Acetyl-L-glutamate 5-phosphate (R02649, EC 2.7.2.8). Catalysed by acetylglutamate kinase: argB (DR64_2061).
3) N-Acetyl-L-glutamate 5-phosphate => N-Acetyl-L-glutamate 5-semialdehyde. N-Acetyl-L-glutamate 5-semialdehyde + Orthophosphate + NADP+ <=> N-Acetyl-L-glutamate 5-phosphate + NADPH + H+ (R03443, EC 1.2.1.38). Catalysed by N-acetyl-gamma-glutamyl-phosphate reductase: argC (DR64_2439).
4) N-Acetyl-L-glutamate 5-semialdehyde => N-Acetylornithine. N-Acetylornithine + 2-Oxoglutarate <=> N-Acetyl-L-glutamate 5-semialdehyde + L-Glutamate (R02283, EC 2.6.1.11). Catalysed by acetylornithine/N-succinyldiaminopimelate aminotransferase: argD (DR64_2992).
5) N-Acetylornithine => L-Ornithine. N-Acetylornithine + H2O <=> Acetate + L-Ornithine (R00669, EC 3.5.1.16). Catalysed by acetylornithine deacetylase: argE (DR64_1164), argE (DR64_17), argE (DR64_8502). Alternatively: N-Acetylornithine + L-Glutamate <=> L-Ornithine + N-Acetyl-L-glutamate (R02282, EC 2.3.1.35). Catalysed by glutamate N-acetyltransferase / amino-acid N-acetyltransferase: argJ.

Reaction sequence 2
1) Carbamoyl phosphate + L-Ornithine => L-Citrulline. Carbamoyl phosphate + L-Ornithine <=> Orthophosphate + L-Citrulline (R01398, EC 2.1.3.3). Catalysed by ornithine carbamoyltransferase: argF (DR64_2925), argF (DR64_4038), argF (DR64_7702).
2) L-Citrulline + L-Aspartate => N-(L-Arginino)succinate. ATP + L-Citrulline + L-Aspartate <=> AMP + Diphosphate + N-(L-Arginino)succinate (R01954, EC 6.3.4.5). Catalysed by argininosuccinate synthase: argG (DR64_2924).
3) N-(L-Arginino)succinate => L-Arginine + Fumarate. N-(L-Arginino)succinate <=> Fumarate + L-Arginine (R01086, EC 4.3.2.1). Catalysed by argininosuccinate lyase: argH (DR64_1115).

Reaction sequence 3 (genes listed for only part of it)
1) Ammonia => L-Glutamine. ATP + L-Glutamate + Ammonia <=> ADP + Orthophosphate + L-Glutamine (R00253, EC 6.3.1.2). Catalysed by glutamine synthetase: glnA (DR64_3682), DR64_6263.
2) L-Glutamine => Carbamoyl phosphate. 2 ATP + L-Glutamine + HCO3- + H2O <=> 2 ADP + Orthophosphate + L-Glutamate + Carbamoyl phosphate (R00575, EC 6.3.5.5). Catalysed by carbamoyl-phosphate synthase large subunit: carB (DR64_3415); carbamoyl-phosphate synthase small subunit: carA (DR64_3414).
3) Carbamoyl phosphate => L-Citrulline. Reaction R01398 (argF), as in step 1 of reaction sequence 2.
4) L-Citrulline => N-(L-Arginino)succinate. Reaction R01954 (argG), as in step 2 of reaction sequence 2.
5) N-(L-Arginino)succinate => L-Arginine. Reaction R01086 (argH), as in step 3 of reaction sequence 2.
6) L-Arginine => CO2 + Ammonia. Reaction R13308. No gene is listed for this step.

Further reactions
N-Acetyl-L-citrulline => L-Citrulline. N-Acetyl-L-citrulline + H2O <=> Acetate + L-Citrulline (R09107, EC 3.5.1.16). Catalysed by acetylornithine deacetylase: argE.
L-Glutamate <=> Ammonia. L-Glutamate + NAD+ + H2O <=> 2-Oxoglutarate + Ammonia + NADH + H+ (R00243, EC 1.4.1.2, 1.4.1.3). Catalysed by glutamate dehydrogenase (NAD(P)+): DR64_2766; glutamate dehydrogenase: DR64_6164.
Ammonia <=> Carbamoyl phosphate. ATP + Ammonia + HCO3- <=> ADP + Carbamoyl phosphate + H2O (R00150, EC 2.7.2.2). Catalysed by carbamate kinase: arcC (DR64_4037), DR64_7703.
L-Glutamate <=> Ammonia. L-Glutamate + NADP+ + H2O <=> 2-Oxoglutarate + Ammonia + NADPH + H+ (R00248, EC 1.4.1.3). Catalysed by glutamate dehydrogenase (NAD(P)+): DR64_2766.
L-Arginine <=> L-Citrulline. L-Arginine + H2O <=> L-Citrulline + Ammonia (R00552, EC 3.5.3.6). Catalysed by arginine deiminase: arcA (DR64_4039), arcA (DR64_7701).
L-Glutamine => Ammonia. L-Glutamine + H2O <=> L-Glutamate + Ammonia (R00256, EC 3.5.1.2, 3.5.1.38, 6.3.5.5). Catalysed by glutaminase: glsA (DR64_6445); carbamoyl-phosphate synthase large subunit: carB; carbamoyl-phosphate synthase small subunit: carA; glutamin-(asparagin-)ase: DR64_4819.
Urea <=> Urea-1-carboxylate. ATP + Urea + HCO3- <=> ADP + Orthophosphate + Urea-1-carboxylate (R00774, EC 6.3.4.6). Catalysed by urea/guanidine carboxylase: uca (DR64_6689).
Urea-1-carboxylate => CO2. Urea-1-carboxylate + H2O <=> 2 CO2 + 2 Ammonia (R00005, EC 3.5.1.54). Catalysed by allophanate hydrolase: atzF (DR64_6673), atzF (DR64_6690).
Urea => Ammonia + HCO3-. Urea + 2 H2O <=> HCO3- + 2 Ammonia (R13420, EC 3.5.1.5). Catalysed by urease subunit alpha: ureC (DR64_1386); urease subunit beta: ureB (DR64_1385); urease subunit gamma: ureA (DR64_1384).
2-Oxoglutarate => L-Glutamate. L-Alanine + 2-Oxoglutarate <=> Pyruvate + L-Glutamate (R00258, EC 2.6.1.2). Catalysed by alanine-synthesizing transaminase: DR64_86.

Compounds on the reference map, across all species
CO2; Ammonia; L-Glutamate; 2-Oxoglutarate; L-Aspartate; L-Arginine; L-Glutamine; L-Ornithine; Urea; Fumarate; Carbamoyl phosphate; HCO3-; L-Citrulline; N-Acetylornithine; N-Acetyl-L-glutamate; Urea-1-carboxylate; N-Acetyl-L-glutamate 5-semialdehyde; N-(L-Arginino)succinate; N-Acetyl-L-glutamate 5-phosphate; N-Acetyl-L-citrulline; LysW-L-glutamate; LysW-L-glutamyl 5-phosphate; LysW-L-glutamate 5-semialdehyde; LysW-L-ornithine

Name of this pathway: Arginine biosynthesis - Paraburkholderia xenovorans LB400
KEGG pathway bxb00220
Class: Metabolism > Amino acid metabolism

Modules complete in this genome
Ornithine biosynthesis, glutamate => ornithine (M00028)
Arginine biosynthesis, ornithine => arginine (M00844)

Related pathways
Citrate cycle (TCA cycle); Pyrimidine metabolism; Alanine, aspartate and glutamate metabolism; Arginine and proline metabolism; D-Amino acid metabolism; Nitrogen metabolism
